MapMan bin: Amino acid metabolism > glutamate group amino acid biosynthesis > glutamate-derived amino acids > arginine > carbamoyl phosphate synthetase heterodimer > large subunit
Species: Zea mays
Database: MapMan bin assignment (MapMan store resource 537)
Identifier: 4.1.1.2.1.1
Parent bin: Amino acid metabolism > glutamate group amino acid biosynthesis > glutamate-derived amino acids > arginine > carbamoyl phosphate synthetase heterodimer

Genes assigned to this bin (2):
- LOC103651512 (carbamoyl-phosphate synthase large chain, chloroplastic)
- LOC103636016 (carbamoyl-phosphate synthase large chain, chloroplastic)
